L-serine biosynthesis in Moritella yayanosii

Class: Amino-acid biosynthesis. Proteins placed by automatic annotation (unreviewed entries).

Sub-pathway: L-serine from 3-phospho-D-glycerate
Step 1 of 3: phosphoglycerate dehydrogenase (EC 1.1.1.95); 2-oxoglutarate reductase (EC 1.1.1.399). Genes: serA (MORIYA_2085, A0A330LPD7)
  (2R)-3-phosphoglycerate + NAD(+) = 3-phosphooxypyruvate + NADH + H(+) [RHEA:12641]
  (R)-2-hydroxyglutarate + NAD(+) = 2-oxoglutarate + NADH + H(+) [RHEA:49612]
Step 2 of 3: phosphoserine transaminase (EC 2.6.1.52). Genes: serC (MORIYA_2856, A0A330LR55)
  O-phospho-L-serine + 2-oxoglutarate = 3-phosphooxypyruvate + L-glutamate [RHEA:14329]
Step 2 of 3: phosphoserine transaminase (EC 2.6.1.52). Genes: serC (MORIYA_0381, A0A330LJR1)
  O-phospho-L-serine + 2-oxoglutarate = 3-phosphooxypyruvate + L-glutamate [RHEA:14329]
  4-(phosphooxy)-L-threonine + 2-oxoglutarate = (R)-3-hydroxy-2-oxo-4-phosphooxybutanoate + L-glutamate [RHEA:16573]
Step 3 of 3: phosphoserine phosphatase (EC 3.1.3.3). Genes: MORIYA_3646 (A0A330LWI2)
  O-phospho-D-serine + H2O = D-serine + phosphate [RHEA:24873]
  O-phospho-L-serine + H2O = L-serine + phosphate [RHEA:21208]
